One subsystem of EMBL GEMs Lactobacillus sharpeae JCM 1186 DSM 20505, a genome-scale metabolic model of Lactobacillus sharpeae JCM 1186 DSM 20505: 3 reactions.
The model file names no subsystems; reactions are grouped by the subsystem or pathway that their identifiers have in BiGG, VMH, KEGG or MetaCyc, so a group may be only a fragment of its pathway.

- Dihydroneopterin → Glycolaldehyde + 2 Amino 4 hydroxy 6 hydroxymethyl 7 8 dihydropteridine in the cytosol. Dihydroneopterin aldolase, no gene assigned.
- 4-Aminobenzoate + 2 Amino 4 hydroxy 6 hydroxymethyl 7 8 dihydropteridine → Dihydropteroate + H2O in the cytosol. Dihydropteroate synthase, no gene assigned.
- Chorismate + Ammonium → 4-amino-4-deoxychorismate + H2O in the cytosol. PABB (EC 2.6.1.85), no gene assigned.

Subsystem: Folate biosynthesis